One subsystem of EMBL GEMs Pleomorphomonas oryzae DSM 16300, a genome-scale metabolic model of Pleomorphomonas oryzae DSM 16300: 3 reactions and 6 genes.
The model file names no subsystems; reactions are grouped by the subsystem or pathway that their identifiers have in BiGG, VMH, KEGG or MetaCyc, so a group may be only a fragment of its pathway.

1. Alcohol dehydrogenase  glycerol  NADP, EC 1.1.1.72
   D-Glyceraldehyde + H+ + Nicotinamide adenine dinucleotide phosphate - reduced => Glycerol + Nicotinamide adenine dinucleotide phosphate  (cytosol)
   Genes: WP_026789664.1 or WP_026792304.1

2. Dihydroxyacetone kinase, EC 2.7.1.29
   ATP + Dihydroxyacetone => ADP + Dihydroxyacetone phosphate + H+  (cytosol)
   Genes: WP_026789321.1 or WP_026789828.1 or WP_026791739.1

3. D-Glyceraldehyde dehydrogenase, EC 1.2.1.3
   D-Glyceraldehyde + H2O + Nicotinamide adenine dinucleotide => (R)-Glycerate + 2 H+ + Nicotinamide adenine dinucleotide - reduced  (cytosol)
   Genes: WP_026793312.1

Genes: WP_026789664.1, WP_026792304.1, WP_026789321.1, WP_026789828.1, WP_026791739.1, WP_026793312.1

Subsystem: Glycerolipid metabolism